# Thiamine metabolism - Harmonia axyridis (harlequin ladybird)
KEGG pathway haxr00730
Organism: Harmonia axyridis (harlequin ladybird) (Eukaryotes > Animals > Insects > Coleoptera)
The steps and any description are KEGG's general ones. This genome's genes are matched to them by orthology.
Only part of this genome's gene assignments is listed here.
Class: Metabolism > Metabolism of cofactors and vitamins

## Reactions
  Thiamin monophosphate => Thiamine. Thiamin monophosphate + H2O <=> Thiamine + Orthophosphate (R02135, EC 3.1.3.2). Catalysed by low molecular weight phosphotyrosine protein phosphatase: 123676577.
  [Enzyme]-cysteine + L-Cysteine => [Enzyme]-S-sulfanylcysteine. [Enzyme]-cysteine + L-Cysteine <=> [Enzyme]-S-sulfanylcysteine + L-Alanine (R07460, EC 2.8.1.7). Catalysed by cysteine desulfurase: Nfs1 (123678401).
